L-rhamnose degradation in Pseudoflavonifractor capillosus ATCC 29799

Class: Carbohydrate degradation. Proteins placed by automatic annotation (unreviewed entries).

Sub-pathway: glycerone phosphate from L-rhamnose
Step 1 of 3: L-rhamnose isomerase (EC 5.3.1.14). Genes: rhaA (BACCAP_00212, A6NPU6)
  L-rhamnopyranose = L-rhamnulose [RHEA:23160]
Step 3 of 3: rhamnulose-1-phosphate aldolase (EC 4.1.2.19). Genes: rhaD (BACCAP_00214, A6NPU8)
  L-rhamnulose 1-phosphate = (S)-lactaldehyde + dihydroxyacetone phosphate [RHEA:19689]
